# DNA replication - Nitratireductor thuwali
KEGG pathway ntu03030
Organism: Nitratireductor thuwali (Prokaryotes > Bacteria > Alphaproteobacteria > Nitratireductor)
Projected from a reference pathway through KEGG orthologs, so not all of it need apply to this organism.
Class: Genetic Information Processing > Replication and repair

A complex network of interacting proteins and enzymes is required for DNA replication. Generally, DNA replication follows a multistep enzymatic pathway. At the DNA replication fork, a DNA helicase (DnaB or MCM complex) precedes the DNA synthetic machinery and unwinds the duplex parental DNA in cooperation with the SSB or RPA. On the leading strand, replication occurs continuously in a 5 to 3 direction, whereas on the lagging strand, DNA replication occurs discontinuously by synthesis and joining of short Okazaki fragments. In prokaryotes, the leading strand replication apparatus consists of a DNA polymerase (pol III core), a sliding clamp (beta), and a clamp loader (gamma delta complex). The DNA primase (DnaG) is needed to form RNA primers. Normally, during replication of the lagging-strand DNA template, an RNA primer is removed either by an RNase H or by the 5 to 3 exonuclease activity of DNA pol I, and the DNA ligase joins the Okazaki fragments. In eukaryotes, three DNA polymerases (alpha, delta, and epsilon) have been identified. DNA primase forms a permanent complex with DNA polymerase alpha. PCNA and RFC function as a clamp and a clamp loader. FEN 1 and RNase H1 remove the RNA from the Okazaki fragments and DNA ligase I joins the DNA.

## Genes
* ligA (NTH_00571): DNA ligase (NAD+) [K01972; EC 6.5.1.2]
* dnaC (NTH_03519): replicative DNA helicase [K02314; EC 5.6.2.3]
* dnaG (NTH_00705): DNA primase [K02316; EC 2.7.7.101]
* polA (NTH_02146): DNA polymerase I [K02335; EC 2.7.7.7]
* dnaE1 (NTH_00282): DNA polymerase III subunit alpha [K02337; EC 2.7.7.7]
* dnaN (NTH_02190): DNA polymerase III subunit beta [K02338; EC 2.7.7.7]
* NTH_02038: DNA polymerase III subunit delta [K02340; EC 2.7.7.7]
* dnaX_2 (NTH_03972): DNA polymerase III subunit delta' [K02341; EC 2.7.7.7]
* dnaQ (NTH_02052): DNA polymerase III subunit epsilon [K02342; EC 2.7.7.7]
* dnaX_1 (NTH_02206): DNA polymerase III subunit gamma/tau [K02343; EC 2.7.7.7]
* ssb_1 (NTH_00222): single-strand DNA-binding protein [K03111]
* rnhA (NTH_03279): ribonuclease HI [K03469; EC 3.1.26.4]
* rnhB (NTH_03234): ribonuclease HII [K03470; EC 3.1.26.4]
